5-phospho-alpha-D-ribose 1-diphosphate biosynthesis in Methanoregula boonei 6A8

Class: Metabolic intermediate biosynthesis. Proteins placed by automatic annotation (unreviewed entries).

Sub-pathway: 5-phospho-alpha-D-ribose 1-diphosphate from D-ribose 5-phosphate (route I)
Step 1 of 1: ribose-phosphate diphosphokinase (EC 2.7.6.1). Genes: prs (Mboo_2392, A7IAZ5)
  D-ribose 5-phosphate + ATP = 5-phospho-alpha-D-ribose 1-diphosphate + AMP + H(+) [RHEA:15609]
